One subsystem of EMBL GEMs Dyadobacter tibetensis Y620 1, a genome-scale metabolic model of Dyadobacter tibetensis Y620 1: 6 reactions and 4 genes.
The model file names no subsystems; reactions are grouped by the subsystem or pathway that their identifiers have in BiGG, VMH, KEGG or MetaCyc, so a group may be only a fragment of its pathway.

1. Acetyl CoA C acyltransferase  decanoyl CoA, EC 2.3.1.16
   Acetyl-CoA + Decanoyl CoA <-> 3-Oxododecanoyl-CoA + Coenzyme A  (cytosol)
   Genes: WP_025765024.1

2. Acetyl CoA C acyltransferase  dodecanoyl CoA
   Acetyl-CoA + Dodecanoyl CoA n C120CoA <-> 3-Oxotetradecanoyl-CoA + Coenzyme A  (cytosol)
   Genes: WP_025765024.1

3. Acyl CoA dehydrogenase  2 methylbutnoyl CoA, EC 1.3.99.2
   O2 + 2 2-Methylbutanoyl-CoA -> 2 H2O + 2 Trans-2-Methylbut-2-enoyl-CoA  (cytosol)
   Genes: WP_025765020.1

4. Acyl CoA dehydrogenase  decanoyl CoA, EC 1.1.1, 1.3.99.3
   Nicotinamide adenine dinucleotide + Decanoyl CoA <-> Trans-Dec-2-enoyl-CoA + H+ + Nicotinamide adenine dinucleotide - reduced  (cytosol)
   Genes: WP_025764020.1

5. Acyl CoA dehydrogenase  dodecanoyl CoA
   Nicotinamide adenine dinucleotide + Dodecanoyl CoA n C120CoA <-> H+ + Nicotinamide adenine dinucleotide - reduced + Trans Dodec 2 enoyl CoA  (cytosol)
   Genes: WP_025764020.1

6. 3 hydroxyacyl CoA dehydrogenase
   Nicotinamide adenine dinucleotide + 3-Hydroxy-2-methylpropanoate -> H+ + Nicotinamide adenine dinucleotide - reduced + S Methylmalonate semialdehyde  (cytosol)
   Genes: WP_025764149.1

Genes: WP_025765024.1, WP_025765020.1, WP_025764020.1, WP_025764149.1

Subsystem: Lipids